# Estrogen signaling pathway - Symphalangus syndactylus (siamang)
KEGG pathway ssyn04915
Organism: Symphalangus syndactylus (siamang) (Eukaryotes > Animals > Mammals > Primates)
Genes are placed on KEGG's reference pathway by orthology. The organism may not use every step.
Class: Organismal Systems > Endocrine system

## Interactions and regulation (reference wiring, genes placed by orthology)
  Key: -> activation, -| inhibition, => induced expression, =| repressed expression, --- binding, -+- dissociation, ..> indirect effect, -/- lost interaction, ... state change.
  Estradiol-17beta --- ESR1/ESR2
  Estradiol-17beta -> GPER1
  GPER1 -> GNAS/129474810 [GNAS]
  GNAS/129474810 [GNAS] -> SRC; ADCY1 group (ADCY1, ADCY2, ADCY3, ADCY4, ADCY5, ADCY6, ADCY7, ADCY8, ADCY9)
  SRC -> MMP2
  MMP2 -> HBEGF
  HBEGF -> HBEGF
  HBEGF -> EGFR
  EGFR -> SHC1 group (SHC1, SHC2, SHC3, SHC4); PIK3CD group (PIK3CD, PIK3CB, PIK3CA, PIK3R2, PIK3R1, PIK3R3)
  SHC1 group -> GRB2
  GRB2 -> SOS1/SOS2
  SOS1/SOS2 -> HRAS/KRAS/NRAS
  HRAS/KRAS/NRAS -> RAF1
  RAF1 -> MAP2K1/MAP2K2
  MAP2K1/MAP2K2 -> MAPK1/MAPK3
  MAPK1/MAPK3 -> ESR1/ESR2; CREB1 group (CREB1, ATF2, ATF4, CREB3L3, CREB3L1, CREB3L2, CREB3, CREB3L4, CREB5, ATF6B, 129488401 [ATF4]) (phosphorylation)
  ESR1/ESR2 --- FOS/JUN/SP1
  PIK3CD group -> AKT3/AKT2/AKT1 (indirect effect)
  ADCY1 group -> 3',5'-Cyclic AMP
  3',5'-Cyclic AMP -> PRKACA/PRKACG/PRKACB
  PRKACA/PRKACG/PRKACB -| RAF1
  the complex of NCOA1/NCOA2/NCOA3 + ESR1/ESR2 => BCL2; EBAG9; KRT18 group (KRT18, KRT9, KRT16, KRT14, KRT17, KRT19, KRT34, KRT15, KRT32, KRT13, KRT35, KRT36, KRT33A, KRT31, KRT10, KRT24, KRT12, KRT39, KRT28, KRT27, KRT25, KRT40, KRT26, KRT20, KRT23, 129458408 [KRT1], 129461665 [KRT1], 129462827 [KRT1], 129462830 [KRT1], 129463230 [KRT1], 129464614 [KRT1], 129467425 [KRT1], 129469485 [KRT1], 129469580 [KRT1], 129469644 [KRT1], 129469848 [KRT1], 129469866 [KRT1], 129470718 [KRT1], 129471216 [KRT1], 129475371 [KRT1]); CTSD; TFF1; PGR
  the complex of NCOA1/NCOA2/NCOA3 + ESR1/ESR2 => TFF1; PGR; TGFA; RARA
  POMC -> OPRM1
  OPRM1 -> GNAI2 group (GNAI2, GNAI1, GNAI3, GNAO1)
  GNAI2 group -> KCNJ3 group (KCNJ3, KCNJ6, KCNJ9, KCNJ5)
  4-Aminobutanoate -> GABBR1/GABBR2
  GABBR1/GABBR2 -> GNAI2 group
  GRM1 -> GNAQ
  GNAQ -> PLCB3 group (PLCB3, PLCB1, PLCB4, PLCB2)
  PLCB3 group -> Diacylglycerol; D-myo-Inositol 1,4,5-trisphosphate
  D-myo-Inositol 1,4,5-trisphosphate -> ITPR1/ITPR2/ITPR3
  Diacylglycerol -> PRKCD
  PRKCD -> ADCY1 group
  PRKACA/PRKACG/PRKACB -| KCNJ3 group
  PRKACA/PRKACG/PRKACB -> CREB1 group (phosphorylation)
  Calcium cation -> CALM3 group (CALM3, CALM2, CALML6, CALML4, CALM1, CALML3, CALML5, 129463819 [CALM])
  CALM3 group -> NOS3
  NOS3 -> Nitric oxide
  Nitric oxide -> CREB1 group
  Estradiol-17beta -> ESR1/ESR2
  ESR1/ESR2 -> SRC
  SRC -> PIK3CD group; HRAS/KRAS/NRAS
  AKT3/AKT2/AKT1 -> NOS3

## Genes
  PIK3CD (129472333): (RefSeq) phosphatidylinositol 4,5-bisphosphate 3-kinase catalytic subunit delta isoform isoform X3 [K00922; EC 2.7.1.153]
  PIK3CB (129491246): (RefSeq) phosphatidylinositol 4,5-bisphosphate 3-kinase catalytic subunit beta isoform isoform X1 [K00922; EC 2.7.1.153]
  PIK3CA (134733102): (RefSeq) phosphatidylinositol 4,5-bisphosphate 3-kinase catalytic subunit alpha isoform isoform X1 [K00922; EC 2.7.1.153]
  CTSD (129479292): cathepsin D [K01379; EC 3.4.23.5]
  MMP2 (129493287): matrix metalloproteinase-2 (gelatinase A) [K01398; EC 3.4.24.24]
  BCL2 (129492166): apoptosis regulator Bcl-2 [K02161]
  CALM3 (129459508): (RefSeq) calmodulin-3 [K02183]
  CALM2 (129461642): (RefSeq) calmodulin-2 isoform X1 [K02183]
  129463819: calmodulin-like [K02183]
  CALML6 (129472275): (RefSeq) calmodulin-like protein 6 isoform X1 [K02183]
  CALML4 (129482345): (RefSeq) calmodulin-like protein 4 isoform X2 [K02183]
  CALM1 (129487544): (RefSeq) calmodulin-1 [K02183]
  CALML3 (129491721): (RefSeq) calmodulin-like protein 3 isoform X1 [K02183]
  CALML5 (129492035): (RefSeq) calmodulin-like protein 5 [K02183]
  PIK3R2 (129460949): (RefSeq) phosphatidylinositol 3-kinase regulatory subunit beta [K02649]
  PIK3R1 (129467232): (RefSeq) phosphatidylinositol 3-kinase regulatory subunit alpha isoform X1 [K02649]
  PIK3R3 (129469116): (RefSeq) phosphatidylinositol 3-kinase regulatory subunit gamma isoform X1 [K02649]
  HRAS (129471483): (RefSeq) GTPase HRas isoform X2 [K02833]
  SOS1 (129463149): son of sevenless [K03099]
  SOS2 (129487914): son of sevenless [K03099]
  129473694: heat shock 70 kDa protein 1A isoform X2 [K03283]
  129473695: heat shock 70 kDa protein 1-like [K03283]
  129473696: heat shock 70 kDa protein 1A isoform X1 [K03283]
  HSPA8 (129479801): (RefSeq) heat shock cognate 71 kDa protein isoform X1 [K03283]
  HSPA6 (134733972): (RefSeq) heat shock 70 kDa protein 6 [K03283]
  HSP90AB1 (129472981): (RefSeq) heat shock protein HSP 90-beta isoform X2 [K04079]
  HSP90AA1 (129487424): (RefSeq) heat shock protein HSP 90-alpha isoform X1 [K04079]
  OPRM1 (129475581): mu-type opioid receptor [K04215]
  GPER1 (129471848): G-protein coupled estrogen receptor 1 [K04246]
  PRKACA (129460390): protein kinase A [K04345; EC 2.7.11.11]
  PRKACG (129490466): protein kinase A [K04345; EC 2.7.11.11]
  PRKACB (134733693): protein kinase A [K04345; EC 2.7.11.11]
  EGFR (129489915): epidermal growth factor receptor [K04361; EC 2.7.10.1]
  GRB2 (129461542): (RefSeq) growth factor receptor-bound protein 2 isoform X1 [K04364]
  RAF1 (129471104): RAF proto-oncogene serine/threonine-protein kinase [K04366; EC 2.7.11.1]
  MAP2K1 (129482364): mitogen-activated protein kinase kinase 1 [K04368; EC 2.7.12.2]
  MAP2K2 (129466637): mitogen-activated protein kinase kinase 2 [K04369; EC 2.7.12.2]
  MAPK1 (129467682): mitogen-activated protein kinase 1/3 [K04371; EC 2.7.11.24]
  MAPK3 (129492526): mitogen-activated protein kinase 1/3 [K04371; EC 2.7.11.24]
  ATF4 (129467650): cyclic AMP-dependent transcription factor ATF-4 [K04374]
  129488401: cyclic AMP-dependent transcription factor ATF-4 [K04374]
  FOS (129487641): (RefSeq) protein C-Fos isoform X1 [K04379]
  JUN (129458421): transcription factor AP-1 [K04448]
  ATF2 (129488074): cyclic AMP-dependent transcription factor ATF-2 [K04450]
  AKT3 (129458783): RAC serine/threonine-protein kinase [K04456; EC 2.7.11.1]
  AKT2 (129466472): RAC serine/threonine-protein kinase [K04456; EC 2.7.11.1]
  AKT1 (129487386): RAC serine/threonine-protein kinase [K04456; EC 2.7.11.1]
  GNAO1 (129457763): guanine nucleotide-binding protein G(o) subunit alpha [K04534]
  GRM1 (129474825): metabotropic glutamate receptor 1 [K04603]
  GABBR1 (129472905): gamma-aminobutyric acid type B receptor [K04615]
  GABBR2 (129479119): gamma-aminobutyric acid type B receptor [K04615]
  GNAI2 (129481247): guanine nucleotide-binding protein G(i) subunit alpha [K04630]
  GNAI1 (129484814): guanine nucleotide-binding protein G(i) subunit alpha [K04630]
  GNAI3 (134733802): guanine nucleotide-binding protein G(i) subunit alpha [K04630]
  GNAS (129474806): guanine nucleotide-binding protein G(s) subunit alpha [K04632]
  129474810: guanine nucleotide-binding protein G(s) subunit alpha [K04632]
  GNAQ (129479294): guanine nucleotide-binding protein G(q) subunit alpha [K04634]
  SP1 (129466125): transcription factor Sp1 [K04684]
  ITPR1 (129471345): inositol 1,4,5-triphosphate receptor type 1 [K04958]
  ITPR2 (129483233): inositol 1,4,5-triphosphate receptor type 2 [K04959]
  ITPR3 (129473782): inositol 1,4,5-triphosphate receptor type 3 [K04960]
  KCNJ3 (129489469): potassium inwardly-rectifying channel subfamily J member 3 [K04997]
  KCNJ5 (129478432): potassium inwardly-rectifying channel subfamily J member 5 [K04999]
  KCNJ6 (129482988): potassium inwardly-rectifying channel subfamily J member 6 [K05000]
  KCNJ9 (134733966): potassium inwardly-rectifying channel subfamily J member 9 [K05002]
  POMC (129468534): proopiomelanocortin [K05228]
  SRC (129474246): (RefSeq) proto-oncogene tyrosine-protein kinase Src isoform X1 [K05704; EC 2.7.10.2]
  PLCB3 (129460108): (RefSeq) 1-phosphatidylinositol 4,5-bisphosphate phosphodiesterase beta-3 isoform X1 [K05858; EC 3.1.4.11]
  PLCB1 (129474256): (RefSeq) 1-phosphatidylinositol 4,5-bisphosphate phosphodiesterase beta-1 isoform X1 [K05858; EC 3.1.4.11]
  PLCB4 (129474865): (RefSeq) 1-phosphatidylinositol 4,5-bisphosphate phosphodiesterase beta-4 isoform X1 [K05858; EC 3.1.4.11]
  PLCB2 (129482631): (RefSeq) 1-phosphatidylinositol 4,5-bisphosphate phosphodiesterase beta-2 isoform X1 [K05858; EC 3.1.4.11]
  CREB1 (129488339): cyclic AMP-responsive element-binding protein 1 [K05870]
  PRKCD (129480500): novel protein kinase C delta type [K06068; EC 2.7.11.13]
  SHC1 (134734366): SHC-transforming protein 1 [K06279]
  129458408: type I keratin, acidic [K07604]
  129461665: type I keratin, acidic [K07604]
  129462827: type I keratin, acidic [K07604]
  129462830: type I keratin, acidic [K07604]
  129463230: type I keratin, acidic [K07604]
  129464614: type I keratin, acidic [K07604]
  KRT18 (129466660): type I keratin, acidic [K07604]
  129467425: type I keratin, acidic [K07604]
  KRT9 (129469457): type I keratin, acidic [K07604]
  KRT16 (129469459): type I keratin, acidic [K07604]
  KRT14 (129469460): type I keratin, acidic [K07604]
  KRT17 (129469461): type I keratin, acidic [K07604]
  KRT19 (129469462): type I keratin, acidic [K07604]
  129469485: type I keratin, acidic [K07604]
  KRT34 (129469486): type I keratin, acidic [K07604]
  KRT15 (129469579): type I keratin, acidic [K07604]
  129469580: type I keratin, acidic [K07604]
  KRT32 (129469582): type I keratin, acidic [K07604]
  KRT13 (129469587): type I keratin, acidic [K07604]
  KRT35 (129469588): type I keratin, acidic [K07604]
  KRT36 (129469594): type I keratin, acidic [K07604]
  129469644: type I keratin, acidic [K07604]
  KRT33A (129469687): type I keratin, acidic [K07604]
  KRT31 (129469706): type I keratin, acidic [K07604]
  129469848: type I keratin, acidic [K07604]
  129469866: type I keratin, acidic [K07604]
  KRT10 (129470707): type I keratin, acidic [K07604]
  KRT24 (129470708): type I keratin, acidic [K07604]
  KRT12 (129470709): type I keratin, acidic [K07604]
  KRT39 (129470710): type I keratin, acidic [K07604]
  KRT28 (129470711): type I keratin, acidic [K07604]
  KRT27 (129470712): type I keratin, acidic [K07604]
  KRT25 (129470713): type I keratin, acidic [K07604]
  KRT40 (129470714): type I keratin, acidic [K07604]
  KRT26 (129470715): type I keratin, acidic [K07604]
  KRT20 (129470716): type I keratin, acidic [K07604]
  KRT23 (129470717): type I keratin, acidic [K07604]
  129470718: type I keratin, acidic [K07604]
  129471216: type I keratin, acidic [K07604]
  129475371: type I keratin, acidic [K07604]
  KRAS (129483245): (RefSeq) GTPase KRas [K07827]
  NRAS (134734188): (RefSeq) GTPase NRas [K07828]
  ADCY1 (129489943): adenylate cyclase 1 [K08041; EC 4.6.1.1]
  ADCY2 (129464955): adenylate cyclase 2 [K08042; EC 4.6.1.1]
  ADCY3 (129468529): adenylate cyclase 3 [K08043; EC 4.6.1.1]
  ADCY4 (129489292): adenylate cyclase 4 [K08044; EC 4.6.1.1]
  ADCY5 (129471707): adenylate cyclase 5 [K08045; EC 4.6.1.1]
  ADCY6 (129491141): adenylate cyclase 6 [K08046; EC 4.6.1.1]
  ADCY7 (129492521): adenylate cyclase 7 [K08047; EC 4.6.1.1]
  ADCY8 (129486826): adenylate cyclase 8 [K08048; EC 4.6.1.1]
  ADCY9 (129462674): adenylate cyclase 9 [K08049; EC 4.6.1.1]
  HBEGF (129486299): heparin-binding EGF-like growth factor [K08523]
  RARA (129469709): retinoic acid receptor alpha [K08527]
  ESR1 (129475457): estrogen receptor alpha [K08550]
  ESR2 (129487780): estrogen receptor beta [K08551]
  PGR (129479548): progesterone receptor [K08556]
  TGFA (129462517): transforming growth factor, alpha [K08774]
  CREB5 (129490105): cyclic AMP-responsive element-binding protein 5 [K09047]
  CREB3L3 (129465340): cyclic AMP-responsive element-binding protein 3 [K09048]
  CREB3L1 (129483878): cyclic AMP-responsive element-binding protein 3 [K09048]
  CREB3L2 (129485054): cyclic AMP-responsive element-binding protein 3 [K09048]
  CREB3 (129490185): cyclic AMP-responsive element-binding protein 3 [K09048]
  CREB3L4 (134734346): cyclic AMP-responsive element-binding protein 3 [K09048]
  ATF6B (129473322): cyclic AMP-dependent transcription factor ATF-6 beta [K09049]
  NCOA1 (129468384): nuclear receptor coactivator 1 [K09101; EC 2.3.1.48]
  HSP90B1 (129461161): (RefSeq) endoplasmin isoform X2 [K09487]
  FKBP5 (129473707): FK506-binding protein 4/5 [K09571; EC 5.2.1.8]
  129478524: FK506-binding protein 4/5 [K09571; EC 5.2.1.8]
  FKBP4 (129483529): FK506-binding protein 4/5 [K09571; EC 5.2.1.8]
  NCOA2 (129457596): nuclear receptor coactivator 2 [K11255]
  NCOA3 (129474693): nuclear receptor coactivator 3 [K11256; EC 2.3.1.48]
  NOS3 (129485205): nitric-oxide synthase, endothelial [K13242; EC 1.14.13.39]
  SHC2 (129465500): SHC-transforming protein 2 [K17447]
  SHC3 (129479239): SHC-transforming protein 3 [K17448]
  SHC4 (129482743): SHC-transforming protein 4 [K17449]
  EBAG9 (129486725): estrogen receptor-binding fragment-associated gene 9 protein [K22455]
  TFF1 (129481846): trefoil factor 1 [K22456]
